ecModel (Yeast-Species-GEMs, ec_Saccharomyces_cerevisiae_GEM): Glycerophospholipid metabolism (part 5 of 11)
Organism: Saccharomyces cerevisiae S288C
1191 reactions and 42 genes.

524. TAG lipase (1-16:1, 2-16:1, 3-18:0), lipid particle (arm) (arm_r_3270)
   triglyceride (1-16:1, 2-16:1, 3-18:0) + H2O -> pmet_r_3270  (lipid particle)
   Genes: LDH1 or TGL4 or TGL3 or TGL5

525. TAG lipase (1-16:1, 2-16:1, 3-18:0), lipid particle (No1) (r_3270No1)
   2.2584e-05 prot_P38139 [cytoplasm] + pmet_r_3270 [lipid particle] -> H+ [lipid particle] + stearate [lipid particle] + diglyceride (1-16:1, 2-16:1) [lipid particle]
   Genes: LDH1

526. TAG lipase (1-16:1, 2-16:1, 3-18:0), lipid particle (No2) (r_3270No2)
   2.2584e-05 prot_P36165 [cytoplasm] + pmet_r_3270 [lipid particle] -> H+ [lipid particle] + stearate [lipid particle] + diglyceride (1-16:1, 2-16:1) [lipid particle]
   Genes: TGL4

527. TAG lipase (1-16:1, 2-16:1, 3-18:0), lipid particle (No3) (r_3270No3)
   2.2584e-05 prot_P40308 [cytoplasm] + pmet_r_3270 [lipid particle] -> H+ [lipid particle] + stearate [lipid particle] + diglyceride (1-16:1, 2-16:1) [lipid particle]
   Genes: TGL3

528. TAG lipase (1-16:1, 2-16:1, 3-18:0), lipid particle (No4) (r_3270No4)
   2.2584e-05 prot_Q12043 [cytoplasm] + pmet_r_3270 [lipid particle] -> H+ [lipid particle] + stearate [lipid particle] + diglyceride (1-16:1, 2-16:1) [lipid particle]
   Genes: TGL5

529. TAG lipase (1-16:1, 2-16:1, 3-18:1), lipid particle (arm) (arm_r_3271)
   triglyceride (1-16:1, 2-16:1, 3-18:1) + H2O -> pmet_r_3271  (lipid particle)
   Genes: LDH1 or TGL4 or TGL3 or TGL5

530. TAG lipase (1-16:1, 2-16:1, 3-18:1), lipid particle (No1) (r_3271No1)
   2.2584e-05 prot_P38139 [cytoplasm] + pmet_r_3271 [lipid particle] -> H+ [lipid particle] + oleate [lipid particle] + diglyceride (1-16:1, 2-16:1) [lipid particle]
   Genes: LDH1

531. TAG lipase (1-16:1, 2-16:1, 3-18:1), lipid particle (No2) (r_3271No2)
   2.2584e-05 prot_P36165 [cytoplasm] + pmet_r_3271 [lipid particle] -> H+ [lipid particle] + oleate [lipid particle] + diglyceride (1-16:1, 2-16:1) [lipid particle]
   Genes: TGL4

532. TAG lipase (1-16:1, 2-16:1, 3-18:1), lipid particle (No3) (r_3271No3)
   2.2584e-05 prot_P40308 [cytoplasm] + pmet_r_3271 [lipid particle] -> H+ [lipid particle] + oleate [lipid particle] + diglyceride (1-16:1, 2-16:1) [lipid particle]
   Genes: TGL3

533. TAG lipase (1-16:1, 2-16:1, 3-18:1), lipid particle (No4) (r_3271No4)
   2.2584e-05 prot_Q12043 [cytoplasm] + pmet_r_3271 [lipid particle] -> H+ [lipid particle] + oleate [lipid particle] + diglyceride (1-16:1, 2-16:1) [lipid particle]
   Genes: TGL5

534. TAG lipase (1-18:0, 2-16:1, 3-16:0), lipid particle (arm) (arm_r_3272)
   triglyceride (1-18:0, 2-16:1, 3-16:0) + H2O -> pmet_r_3272  (lipid particle)
   Genes: LDH1 or TGL4 or TGL3 or TGL5

535. TAG lipase (1-18:0, 2-16:1, 3-16:0), lipid particle (No1) (r_3272No1)
   2.2584e-05 prot_P38139 [cytoplasm] + pmet_r_3272 [lipid particle] -> H+ [lipid particle] + palmitate [lipid particle] + diglyceride (1-18:0, 2-16:1) [lipid particle]
   Genes: LDH1

536. TAG lipase (1-18:0, 2-16:1, 3-16:0), lipid particle (No2) (r_3272No2)
   2.2584e-05 prot_P36165 [cytoplasm] + pmet_r_3272 [lipid particle] -> H+ [lipid particle] + palmitate [lipid particle] + diglyceride (1-18:0, 2-16:1) [lipid particle]
   Genes: TGL4

537. TAG lipase (1-18:0, 2-16:1, 3-16:0), lipid particle (No3) (r_3272No3)
   2.2584e-05 prot_P40308 [cytoplasm] + pmet_r_3272 [lipid particle] -> H+ [lipid particle] + palmitate [lipid particle] + diglyceride (1-18:0, 2-16:1) [lipid particle]
   Genes: TGL3

538. TAG lipase (1-18:0, 2-16:1, 3-16:0), lipid particle (No4) (r_3272No4)
   2.2584e-05 prot_Q12043 [cytoplasm] + pmet_r_3272 [lipid particle] -> H+ [lipid particle] + palmitate [lipid particle] + diglyceride (1-18:0, 2-16:1) [lipid particle]
   Genes: TGL5

539. TAG lipase (1-18:0, 2-16:1, 3-16:1), lipid particle (arm) (arm_r_3273)
   triglyceride (1-18:0, 2-16:1, 3-16:1) + H2O -> pmet_r_3273  (lipid particle)
   Genes: LDH1 or TGL4 or TGL3 or TGL5

540. TAG lipase (1-18:0, 2-16:1, 3-16:1), lipid particle (No1) (r_3273No1)
   2.2584e-05 prot_P38139 [cytoplasm] + pmet_r_3273 [lipid particle] -> H+ [lipid particle] + palmitoleate [lipid particle] + diglyceride (1-18:0, 2-16:1) [lipid particle]
   Genes: LDH1

541. TAG lipase (1-18:0, 2-16:1, 3-16:1), lipid particle (No2) (r_3273No2)
   2.2584e-05 prot_P36165 [cytoplasm] + pmet_r_3273 [lipid particle] -> H+ [lipid particle] + palmitoleate [lipid particle] + diglyceride (1-18:0, 2-16:1) [lipid particle]
   Genes: TGL4

542. TAG lipase (1-18:0, 2-16:1, 3-16:1), lipid particle (No3) (r_3273No3)
   2.2584e-05 prot_P40308 [cytoplasm] + pmet_r_3273 [lipid particle] -> H+ [lipid particle] + palmitoleate [lipid particle] + diglyceride (1-18:0, 2-16:1) [lipid particle]
   Genes: TGL3

543. TAG lipase (1-18:0, 2-16:1, 3-16:1), lipid particle (No4) (r_3273No4)
   2.2584e-05 prot_Q12043 [cytoplasm] + pmet_r_3273 [lipid particle] -> H+ [lipid particle] + palmitoleate [lipid particle] + diglyceride (1-18:0, 2-16:1) [lipid particle]
   Genes: TGL5

544. TAG lipase (1-18:0, 2-16:1, 3-18:0), lipid particle (arm) (arm_r_3274)
   triglyceride (1-18:0, 2-16:1, 3-18:0) + H2O -> pmet_r_3274  (lipid particle)
   Genes: LDH1 or TGL4 or TGL3 or TGL5

545. TAG lipase (1-18:0, 2-16:1, 3-18:0), lipid particle (No1) (r_3274No1)
   2.2584e-05 prot_P38139 [cytoplasm] + pmet_r_3274 [lipid particle] -> H+ [lipid particle] + stearate [lipid particle] + diglyceride (1-18:0, 2-16:1) [lipid particle]
   Genes: LDH1

546. TAG lipase (1-18:0, 2-16:1, 3-18:0), lipid particle (No2) (r_3274No2)
   2.2584e-05 prot_P36165 [cytoplasm] + pmet_r_3274 [lipid particle] -> H+ [lipid particle] + stearate [lipid particle] + diglyceride (1-18:0, 2-16:1) [lipid particle]
   Genes: TGL4

547. TAG lipase (1-18:0, 2-16:1, 3-18:0), lipid particle (No3) (r_3274No3)
   2.2584e-05 prot_P40308 [cytoplasm] + pmet_r_3274 [lipid particle] -> H+ [lipid particle] + stearate [lipid particle] + diglyceride (1-18:0, 2-16:1) [lipid particle]
   Genes: TGL3

548. TAG lipase (1-18:0, 2-16:1, 3-18:0), lipid particle (No4) (r_3274No4)
   2.2584e-05 prot_Q12043 [cytoplasm] + pmet_r_3274 [lipid particle] -> H+ [lipid particle] + stearate [lipid particle] + diglyceride (1-18:0, 2-16:1) [lipid particle]
   Genes: TGL5

549. TAG lipase (1-18:0, 2-16:1, 3-18:1), lipid particle (arm) (arm_r_3275)
   triglyceride (1-18:0, 2-16:1, 3-18:1) + H2O -> pmet_r_3275  (lipid particle)
   Genes: LDH1 or TGL4 or TGL3 or TGL5

550. TAG lipase (1-18:0, 2-16:1, 3-18:1), lipid particle (No1) (r_3275No1)
   2.2584e-05 prot_P38139 [cytoplasm] + pmet_r_3275 [lipid particle] -> H+ [lipid particle] + oleate [lipid particle] + diglyceride (1-18:0, 2-16:1) [lipid particle]
   Genes: LDH1

551. TAG lipase (1-18:0, 2-16:1, 3-18:1), lipid particle (No2) (r_3275No2)
   2.2584e-05 prot_P36165 [cytoplasm] + pmet_r_3275 [lipid particle] -> H+ [lipid particle] + oleate [lipid particle] + diglyceride (1-18:0, 2-16:1) [lipid particle]
   Genes: TGL4

552. TAG lipase (1-18:0, 2-16:1, 3-18:1), lipid particle (No3) (r_3275No3)
   2.2584e-05 prot_P40308 [cytoplasm] + pmet_r_3275 [lipid particle] -> H+ [lipid particle] + oleate [lipid particle] + diglyceride (1-18:0, 2-16:1) [lipid particle]
   Genes: TGL3

553. TAG lipase (1-18:0, 2-16:1, 3-18:1), lipid particle (No4) (r_3275No4)
   2.2584e-05 prot_Q12043 [cytoplasm] + pmet_r_3275 [lipid particle] -> H+ [lipid particle] + oleate [lipid particle] + diglyceride (1-18:0, 2-16:1) [lipid particle]
   Genes: TGL5

554. TAG lipase (1-18:1, 2-16:1, 3-16:0), lipid particle (arm) (arm_r_3276)
   triglyceride (1-18:1, 2-16:1, 3-16:0) + H2O -> pmet_r_3276  (lipid particle)
   Genes: LDH1 or TGL4 or TGL3 or TGL5

555. TAG lipase (1-18:1, 2-16:1, 3-16:0), lipid particle (No1) (r_3276No1)
   2.2584e-05 prot_P38139 [cytoplasm] + pmet_r_3276 [lipid particle] -> H+ [lipid particle] + palmitate [lipid particle] + diglyceride (1-18:1, 2-16:1) [lipid particle]
   Genes: LDH1

556. TAG lipase (1-18:1, 2-16:1, 3-16:0), lipid particle (No2) (r_3276No2)
   2.2584e-05 prot_P36165 [cytoplasm] + pmet_r_3276 [lipid particle] -> H+ [lipid particle] + palmitate [lipid particle] + diglyceride (1-18:1, 2-16:1) [lipid particle]
   Genes: TGL4

557. TAG lipase (1-18:1, 2-16:1, 3-16:0), lipid particle (No3) (r_3276No3)
   2.2584e-05 prot_P40308 [cytoplasm] + pmet_r_3276 [lipid particle] -> H+ [lipid particle] + palmitate [lipid particle] + diglyceride (1-18:1, 2-16:1) [lipid particle]
   Genes: TGL3

558. TAG lipase (1-18:1, 2-16:1, 3-16:0), lipid particle (No4) (r_3276No4)
   2.2584e-05 prot_Q12043 [cytoplasm] + pmet_r_3276 [lipid particle] -> H+ [lipid particle] + palmitate [lipid particle] + diglyceride (1-18:1, 2-16:1) [lipid particle]
   Genes: TGL5

559. TAG lipase (1-18:1, 2-16:1, 3-16:1), lipid particle (arm) (arm_r_3277)
   triglyceride (1-18:1, 2-16:1, 3-16:1) + H2O -> pmet_r_3277  (lipid particle)
   Genes: LDH1 or TGL4 or TGL3 or TGL5

560. TAG lipase (1-18:1, 2-16:1, 3-16:1), lipid particle (No1) (r_3277No1)
   2.2584e-05 prot_P38139 [cytoplasm] + pmet_r_3277 [lipid particle] -> H+ [lipid particle] + palmitoleate [lipid particle] + diglyceride (1-18:1, 2-16:1) [lipid particle]
   Genes: LDH1

561. TAG lipase (1-18:1, 2-16:1, 3-16:1), lipid particle (No2) (r_3277No2)
   2.2584e-05 prot_P36165 [cytoplasm] + pmet_r_3277 [lipid particle] -> H+ [lipid particle] + palmitoleate [lipid particle] + diglyceride (1-18:1, 2-16:1) [lipid particle]
   Genes: TGL4

562. TAG lipase (1-18:1, 2-16:1, 3-16:1), lipid particle (No3) (r_3277No3)
   2.2584e-05 prot_P40308 [cytoplasm] + pmet_r_3277 [lipid particle] -> H+ [lipid particle] + palmitoleate [lipid particle] + diglyceride (1-18:1, 2-16:1) [lipid particle]
   Genes: TGL3

563. TAG lipase (1-18:1, 2-16:1, 3-16:1), lipid particle (No4) (r_3277No4)
   2.2584e-05 prot_Q12043 [cytoplasm] + pmet_r_3277 [lipid particle] -> H+ [lipid particle] + palmitoleate [lipid particle] + diglyceride (1-18:1, 2-16:1) [lipid particle]
   Genes: TGL5

564. TAG lipase (1-18:1, 2-16:1, 3-18:0), lipid particle (arm) (arm_r_3278)
   triglyceride (1-18:1, 2-16:1, 3-18:0) + H2O -> pmet_r_3278  (lipid particle)
   Genes: LDH1 or TGL4 or TGL3 or TGL5

565. TAG lipase (1-18:1, 2-16:1, 3-18:0), lipid particle (No1) (r_3278No1)
   2.2584e-05 prot_P38139 [cytoplasm] + pmet_r_3278 [lipid particle] -> H+ [lipid particle] + stearate [lipid particle] + diglyceride (1-18:1, 2-16:1) [lipid particle]
   Genes: LDH1

566. TAG lipase (1-18:1, 2-16:1, 3-18:0), lipid particle (No2) (r_3278No2)
   2.2584e-05 prot_P36165 [cytoplasm] + pmet_r_3278 [lipid particle] -> H+ [lipid particle] + stearate [lipid particle] + diglyceride (1-18:1, 2-16:1) [lipid particle]
   Genes: TGL4

567. TAG lipase (1-18:1, 2-16:1, 3-18:0), lipid particle (No3) (r_3278No3)
   2.2584e-05 prot_P40308 [cytoplasm] + pmet_r_3278 [lipid particle] -> H+ [lipid particle] + stearate [lipid particle] + diglyceride (1-18:1, 2-16:1) [lipid particle]
   Genes: TGL3

568. TAG lipase (1-18:1, 2-16:1, 3-18:0), lipid particle (No4) (r_3278No4)
   2.2584e-05 prot_Q12043 [cytoplasm] + pmet_r_3278 [lipid particle] -> H+ [lipid particle] + stearate [lipid particle] + diglyceride (1-18:1, 2-16:1) [lipid particle]
   Genes: TGL5

569. TAG lipase (1-18:1, 2-16:1, 3-18:1), lipid particle (arm) (arm_r_3279)
   triglyceride (1-18:1, 2-16:1, 3-18:1) + H2O -> pmet_r_3279  (lipid particle)
   Genes: LDH1 or TGL4 or TGL3 or TGL5

570. TAG lipase (1-18:1, 2-16:1, 3-18:1), lipid particle (No1) (r_3279No1)
   2.2584e-05 prot_P38139 [cytoplasm] + pmet_r_3279 [lipid particle] -> H+ [lipid particle] + oleate [lipid particle] + diglyceride (1-18:1, 2-16:1) [lipid particle]
   Genes: LDH1

571. TAG lipase (1-18:1, 2-16:1, 3-18:1), lipid particle (No2) (r_3279No2)
   2.2584e-05 prot_P36165 [cytoplasm] + pmet_r_3279 [lipid particle] -> H+ [lipid particle] + oleate [lipid particle] + diglyceride (1-18:1, 2-16:1) [lipid particle]
   Genes: TGL4

572. TAG lipase (1-18:1, 2-16:1, 3-18:1), lipid particle (No3) (r_3279No3)
   2.2584e-05 prot_P40308 [cytoplasm] + pmet_r_3279 [lipid particle] -> H+ [lipid particle] + oleate [lipid particle] + diglyceride (1-18:1, 2-16:1) [lipid particle]
   Genes: TGL3

573. TAG lipase (1-18:1, 2-16:1, 3-18:1), lipid particle (No4) (r_3279No4)
   2.2584e-05 prot_Q12043 [cytoplasm] + pmet_r_3279 [lipid particle] -> H+ [lipid particle] + oleate [lipid particle] + diglyceride (1-18:1, 2-16:1) [lipid particle]
   Genes: TGL5

574. TAG lipase (1-16:0, 2-18:1, 3-16:0), lipid particle (arm) (arm_r_3280)
   triglyceride (1-16:0, 2-18:1, 3-16:0) + H2O -> pmet_r_3280  (lipid particle)
   Genes: LDH1 or TGL4 or TGL3 or TGL5

575. TAG lipase (1-16:0, 2-18:1, 3-16:0), lipid particle (No1) (r_3280No1)
   2.2584e-05 prot_P38139 [cytoplasm] + pmet_r_3280 [lipid particle] -> H+ [lipid particle] + palmitate [lipid particle] + diglyceride (1-16:0, 2-18:1) [lipid particle]
   Genes: LDH1

576. TAG lipase (1-16:0, 2-18:1, 3-16:0), lipid particle (No2) (r_3280No2)
   2.2584e-05 prot_P36165 [cytoplasm] + pmet_r_3280 [lipid particle] -> H+ [lipid particle] + palmitate [lipid particle] + diglyceride (1-16:0, 2-18:1) [lipid particle]
   Genes: TGL4

577. TAG lipase (1-16:0, 2-18:1, 3-16:0), lipid particle (No3) (r_3280No3)
   2.2584e-05 prot_P40308 [cytoplasm] + pmet_r_3280 [lipid particle] -> H+ [lipid particle] + palmitate [lipid particle] + diglyceride (1-16:0, 2-18:1) [lipid particle]
   Genes: TGL3

578. TAG lipase (1-16:0, 2-18:1, 3-16:0), lipid particle (No4) (r_3280No4)
   2.2584e-05 prot_Q12043 [cytoplasm] + pmet_r_3280 [lipid particle] -> H+ [lipid particle] + palmitate [lipid particle] + diglyceride (1-16:0, 2-18:1) [lipid particle]
   Genes: TGL5

579. TAG lipase (1-16:0, 2-18:1, 3-16:1), lipid particle (arm) (arm_r_3281)
   triglyceride (1-16:0, 2-18:1, 3-16:1) + H2O -> pmet_r_3281  (lipid particle)
   Genes: LDH1 or TGL4 or TGL3 or TGL5

580. TAG lipase (1-16:0, 2-18:1, 3-16:1), lipid particle (No1) (r_3281No1)
   2.2584e-05 prot_P38139 [cytoplasm] + pmet_r_3281 [lipid particle] -> H+ [lipid particle] + palmitoleate [lipid particle] + diglyceride (1-16:0, 2-18:1) [lipid particle]
   Genes: LDH1

581. TAG lipase (1-16:0, 2-18:1, 3-16:1), lipid particle (No2) (r_3281No2)
   2.2584e-05 prot_P36165 [cytoplasm] + pmet_r_3281 [lipid particle] -> H+ [lipid particle] + palmitoleate [lipid particle] + diglyceride (1-16:0, 2-18:1) [lipid particle]
   Genes: TGL4

582. TAG lipase (1-16:0, 2-18:1, 3-16:1), lipid particle (No3) (r_3281No3)
   2.2584e-05 prot_P40308 [cytoplasm] + pmet_r_3281 [lipid particle] -> H+ [lipid particle] + palmitoleate [lipid particle] + diglyceride (1-16:0, 2-18:1) [lipid particle]
   Genes: TGL3

583. TAG lipase (1-16:0, 2-18:1, 3-16:1), lipid particle (No4) (r_3281No4)
   2.2584e-05 prot_Q12043 [cytoplasm] + pmet_r_3281 [lipid particle] -> H+ [lipid particle] + palmitoleate [lipid particle] + diglyceride (1-16:0, 2-18:1) [lipid particle]
   Genes: TGL5

584. TAG lipase (1-16:0, 2-18:1, 3-18:0), lipid particle (arm) (arm_r_3282)
   triglyceride (1-16:0, 2-18:1, 3-18:0) + H2O -> pmet_r_3282  (lipid particle)
   Genes: LDH1 or TGL4 or TGL3 or TGL5

585. TAG lipase (1-16:0, 2-18:1, 3-18:0), lipid particle (No1) (r_3282No1)
   2.2584e-05 prot_P38139 [cytoplasm] + pmet_r_3282 [lipid particle] -> H+ [lipid particle] + stearate [lipid particle] + diglyceride (1-16:0, 2-18:1) [lipid particle]
   Genes: LDH1

586. TAG lipase (1-16:0, 2-18:1, 3-18:0), lipid particle (No2) (r_3282No2)
   2.2584e-05 prot_P36165 [cytoplasm] + pmet_r_3282 [lipid particle] -> H+ [lipid particle] + stearate [lipid particle] + diglyceride (1-16:0, 2-18:1) [lipid particle]
   Genes: TGL4

587. TAG lipase (1-16:0, 2-18:1, 3-18:0), lipid particle (No3) (r_3282No3)
   2.2584e-05 prot_P40308 [cytoplasm] + pmet_r_3282 [lipid particle] -> H+ [lipid particle] + stearate [lipid particle] + diglyceride (1-16:0, 2-18:1) [lipid particle]
   Genes: TGL3

588. TAG lipase (1-16:0, 2-18:1, 3-18:0), lipid particle (No4) (r_3282No4)
   2.2584e-05 prot_Q12043 [cytoplasm] + pmet_r_3282 [lipid particle] -> H+ [lipid particle] + stearate [lipid particle] + diglyceride (1-16:0, 2-18:1) [lipid particle]
   Genes: TGL5

589. TAG lipase (1-16:0, 2-18:1, 3-18:1), lipid particle (arm) (arm_r_3283)
   triglyceride (1-16:0, 2-18:1, 3-18:1) + H2O -> pmet_r_3283  (lipid particle)
   Genes: LDH1 or TGL4 or TGL3 or TGL5

590. TAG lipase (1-16:0, 2-18:1, 3-18:1), lipid particle (No1) (r_3283No1)
   2.2584e-05 prot_P38139 [cytoplasm] + pmet_r_3283 [lipid particle] -> H+ [lipid particle] + oleate [lipid particle] + diglyceride (1-16:0, 2-18:1) [lipid particle]
   Genes: LDH1

591. TAG lipase (1-16:0, 2-18:1, 3-18:1), lipid particle (No2) (r_3283No2)
   2.2584e-05 prot_P36165 [cytoplasm] + pmet_r_3283 [lipid particle] -> H+ [lipid particle] + oleate [lipid particle] + diglyceride (1-16:0, 2-18:1) [lipid particle]
   Genes: TGL4

592. TAG lipase (1-16:0, 2-18:1, 3-18:1), lipid particle (No3) (r_3283No3)
   2.2584e-05 prot_P40308 [cytoplasm] + pmet_r_3283 [lipid particle] -> H+ [lipid particle] + oleate [lipid particle] + diglyceride (1-16:0, 2-18:1) [lipid particle]
   Genes: TGL3

593. TAG lipase (1-16:0, 2-18:1, 3-18:1), lipid particle (No4) (r_3283No4)
   2.2584e-05 prot_Q12043 [cytoplasm] + pmet_r_3283 [lipid particle] -> H+ [lipid particle] + oleate [lipid particle] + diglyceride (1-16:0, 2-18:1) [lipid particle]
   Genes: TGL5

594. TAG lipase (1-16:1, 2-18:1, 3-16:0), lipid particle (arm) (arm_r_3284)
   triglyceride (1-16:1, 2-18:1, 3-16:0) + H2O -> pmet_r_3284  (lipid particle)
   Genes: LDH1 or TGL4 or TGL3 or TGL5

595. TAG lipase (1-16:1, 2-18:1, 3-16:0), lipid particle (No1) (r_3284No1)
   2.2584e-05 prot_P38139 [cytoplasm] + pmet_r_3284 [lipid particle] -> H+ [lipid particle] + palmitate [lipid particle] + diglyceride (1-16:1, 2-18:1) [lipid particle]
   Genes: LDH1

596. TAG lipase (1-16:1, 2-18:1, 3-16:0), lipid particle (No2) (r_3284No2)
   2.2584e-05 prot_P36165 [cytoplasm] + pmet_r_3284 [lipid particle] -> H+ [lipid particle] + palmitate [lipid particle] + diglyceride (1-16:1, 2-18:1) [lipid particle]
   Genes: TGL4

597. TAG lipase (1-16:1, 2-18:1, 3-16:0), lipid particle (No3) (r_3284No3)
   2.2584e-05 prot_P40308 [cytoplasm] + pmet_r_3284 [lipid particle] -> H+ [lipid particle] + palmitate [lipid particle] + diglyceride (1-16:1, 2-18:1) [lipid particle]
   Genes: TGL3

598. TAG lipase (1-16:1, 2-18:1, 3-16:0), lipid particle (No4) (r_3284No4)
   2.2584e-05 prot_Q12043 [cytoplasm] + pmet_r_3284 [lipid particle] -> H+ [lipid particle] + palmitate [lipid particle] + diglyceride (1-16:1, 2-18:1) [lipid particle]
   Genes: TGL5

599. TAG lipase (1-16:1, 2-18:1, 3-16:1), lipid particle (arm) (arm_r_3285)
   triglyceride (1-16:1, 2-18:1, 3-16:1) + H2O -> pmet_r_3285  (lipid particle)
   Genes: LDH1 or TGL4 or TGL3 or TGL5

600. TAG lipase (1-16:1, 2-18:1, 3-16:1), lipid particle (No1) (r_3285No1)
   2.2584e-05 prot_P38139 [cytoplasm] + pmet_r_3285 [lipid particle] -> H+ [lipid particle] + palmitoleate [lipid particle] + diglyceride (1-16:1, 2-18:1) [lipid particle]
   Genes: LDH1

601. TAG lipase (1-16:1, 2-18:1, 3-16:1), lipid particle (No2) (r_3285No2)
   2.2584e-05 prot_P36165 [cytoplasm] + pmet_r_3285 [lipid particle] -> H+ [lipid particle] + palmitoleate [lipid particle] + diglyceride (1-16:1, 2-18:1) [lipid particle]
   Genes: TGL4

602. TAG lipase (1-16:1, 2-18:1, 3-16:1), lipid particle (No3) (r_3285No3)
   2.2584e-05 prot_P40308 [cytoplasm] + pmet_r_3285 [lipid particle] -> H+ [lipid particle] + palmitoleate [lipid particle] + diglyceride (1-16:1, 2-18:1) [lipid particle]
   Genes: TGL3

603. TAG lipase (1-16:1, 2-18:1, 3-16:1), lipid particle (No4) (r_3285No4)
   2.2584e-05 prot_Q12043 [cytoplasm] + pmet_r_3285 [lipid particle] -> H+ [lipid particle] + palmitoleate [lipid particle] + diglyceride (1-16:1, 2-18:1) [lipid particle]
   Genes: TGL5

604. TAG lipase (1-16:1, 2-18:1, 3-18:0), lipid particle (arm) (arm_r_3286)
   triglyceride (1-16:1, 2-18:1, 3-18:0) + H2O -> pmet_r_3286  (lipid particle)
   Genes: LDH1 or TGL4 or TGL3 or TGL5

605. TAG lipase (1-16:1, 2-18:1, 3-18:0), lipid particle (No1) (r_3286No1)
   2.2584e-05 prot_P38139 [cytoplasm] + pmet_r_3286 [lipid particle] -> H+ [lipid particle] + stearate [lipid particle] + diglyceride (1-16:1, 2-18:1) [lipid particle]
   Genes: LDH1

606. TAG lipase (1-16:1, 2-18:1, 3-18:0), lipid particle (No2) (r_3286No2)
   2.2584e-05 prot_P36165 [cytoplasm] + pmet_r_3286 [lipid particle] -> H+ [lipid particle] + stearate [lipid particle] + diglyceride (1-16:1, 2-18:1) [lipid particle]
   Genes: TGL4

607. TAG lipase (1-16:1, 2-18:1, 3-18:0), lipid particle (No3) (r_3286No3)
   2.2584e-05 prot_P40308 [cytoplasm] + pmet_r_3286 [lipid particle] -> H+ [lipid particle] + stearate [lipid particle] + diglyceride (1-16:1, 2-18:1) [lipid particle]
   Genes: TGL3

608. TAG lipase (1-16:1, 2-18:1, 3-18:0), lipid particle (No4) (r_3286No4)
   2.2584e-05 prot_Q12043 [cytoplasm] + pmet_r_3286 [lipid particle] -> H+ [lipid particle] + stearate [lipid particle] + diglyceride (1-16:1, 2-18:1) [lipid particle]
   Genes: TGL5

609. TAG lipase (1-16:1, 2-18:1, 3-18:1), lipid particle (arm) (arm_r_3287)
   triglyceride (1-16:1, 2-18:1, 3-18:1) + H2O -> pmet_r_3287  (lipid particle)
   Genes: LDH1 or TGL4 or TGL3 or TGL5

610. TAG lipase (1-16:1, 2-18:1, 3-18:1), lipid particle (No1) (r_3287No1)
   2.2584e-05 prot_P38139 [cytoplasm] + pmet_r_3287 [lipid particle] -> H+ [lipid particle] + oleate [lipid particle] + diglyceride (1-16:1, 2-18:1) [lipid particle]
   Genes: LDH1

611. TAG lipase (1-16:1, 2-18:1, 3-18:1), lipid particle (No2) (r_3287No2)
   2.2584e-05 prot_P36165 [cytoplasm] + pmet_r_3287 [lipid particle] -> H+ [lipid particle] + oleate [lipid particle] + diglyceride (1-16:1, 2-18:1) [lipid particle]
   Genes: TGL4

612. TAG lipase (1-16:1, 2-18:1, 3-18:1), lipid particle (No3) (r_3287No3)
   2.2584e-05 prot_P40308 [cytoplasm] + pmet_r_3287 [lipid particle] -> H+ [lipid particle] + oleate [lipid particle] + diglyceride (1-16:1, 2-18:1) [lipid particle]
   Genes: TGL3

613. TAG lipase (1-16:1, 2-18:1, 3-18:1), lipid particle (No4) (r_3287No4)
   2.2584e-05 prot_Q12043 [cytoplasm] + pmet_r_3287 [lipid particle] -> H+ [lipid particle] + oleate [lipid particle] + diglyceride (1-16:1, 2-18:1) [lipid particle]
   Genes: TGL5

614. TAG lipase (1-18:0, 2-18:1, 3-16:0), lipid particle (arm) (arm_r_3288)
   triglyceride (1-18:0, 2-18:1, 3-16:0) + H2O -> pmet_r_3288  (lipid particle)
   Genes: LDH1 or TGL4 or TGL3 or TGL5

615. TAG lipase (1-18:0, 2-18:1, 3-16:0), lipid particle (No1) (r_3288No1)
   2.2584e-05 prot_P38139 [cytoplasm] + pmet_r_3288 [lipid particle] -> H+ [lipid particle] + palmitate [lipid particle] + diglyceride (1-18:0, 2-18:1) [lipid particle]
   Genes: LDH1

616. TAG lipase (1-18:0, 2-18:1, 3-16:0), lipid particle (No2) (r_3288No2)
   2.2584e-05 prot_P36165 [cytoplasm] + pmet_r_3288 [lipid particle] -> H+ [lipid particle] + palmitate [lipid particle] + diglyceride (1-18:0, 2-18:1) [lipid particle]
   Genes: TGL4

617. TAG lipase (1-18:0, 2-18:1, 3-16:0), lipid particle (No3) (r_3288No3)
   2.2584e-05 prot_P40308 [cytoplasm] + pmet_r_3288 [lipid particle] -> H+ [lipid particle] + palmitate [lipid particle] + diglyceride (1-18:0, 2-18:1) [lipid particle]
   Genes: TGL3

618. TAG lipase (1-18:0, 2-18:1, 3-16:0), lipid particle (No4) (r_3288No4)
   2.2584e-05 prot_Q12043 [cytoplasm] + pmet_r_3288 [lipid particle] -> H+ [lipid particle] + palmitate [lipid particle] + diglyceride (1-18:0, 2-18:1) [lipid particle]
   Genes: TGL5

619. TAG lipase (1-18:0, 2-18:1, 3-16:1), lipid particle (arm) (arm_r_3289)
   triglyceride (1-18:0, 2-18:1, 3-16:1) + H2O -> pmet_r_3289  (lipid particle)
   Genes: LDH1 or TGL4 or TGL3 or TGL5

620. TAG lipase (1-18:0, 2-18:1, 3-16:1), lipid particle (No1) (r_3289No1)
   2.2584e-05 prot_P38139 [cytoplasm] + pmet_r_3289 [lipid particle] -> H+ [lipid particle] + palmitoleate [lipid particle] + diglyceride (1-18:0, 2-18:1) [lipid particle]
   Genes: LDH1

621. TAG lipase (1-18:0, 2-18:1, 3-16:1), lipid particle (No2) (r_3289No2)
   2.2584e-05 prot_P36165 [cytoplasm] + pmet_r_3289 [lipid particle] -> H+ [lipid particle] + palmitoleate [lipid particle] + diglyceride (1-18:0, 2-18:1) [lipid particle]
   Genes: TGL4

622. TAG lipase (1-18:0, 2-18:1, 3-16:1), lipid particle (No3) (r_3289No3)
   2.2584e-05 prot_P40308 [cytoplasm] + pmet_r_3289 [lipid particle] -> H+ [lipid particle] + palmitoleate [lipid particle] + diglyceride (1-18:0, 2-18:1) [lipid particle]
   Genes: TGL3

623. TAG lipase (1-18:0, 2-18:1, 3-16:1), lipid particle (No4) (r_3289No4)
   2.2584e-05 prot_Q12043 [cytoplasm] + pmet_r_3289 [lipid particle] -> H+ [lipid particle] + palmitoleate [lipid particle] + diglyceride (1-18:0, 2-18:1) [lipid particle]
   Genes: TGL5

624. TAG lipase (1-18:0, 2-18:1, 3-18:0), lipid particle (arm) (arm_r_3290)
   triglyceride (1-18:0, 2-18:1, 3-18:0) + H2O -> pmet_r_3290  (lipid particle)
   Genes: LDH1 or TGL4 or TGL3 or TGL5

625. TAG lipase (1-18:0, 2-18:1, 3-18:0), lipid particle (No1) (r_3290No1)
   2.2584e-05 prot_P38139 [cytoplasm] + pmet_r_3290 [lipid particle] -> H+ [lipid particle] + stearate [lipid particle] + diglyceride (1-18:0, 2-18:1) [lipid particle]
   Genes: LDH1

626. TAG lipase (1-18:0, 2-18:1, 3-18:0), lipid particle (No2) (r_3290No2)
   2.2584e-05 prot_P36165 [cytoplasm] + pmet_r_3290 [lipid particle] -> H+ [lipid particle] + stearate [lipid particle] + diglyceride (1-18:0, 2-18:1) [lipid particle]
   Genes: TGL4

627. TAG lipase (1-18:0, 2-18:1, 3-18:0), lipid particle (No3) (r_3290No3)
   2.2584e-05 prot_P40308 [cytoplasm] + pmet_r_3290 [lipid particle] -> H+ [lipid particle] + stearate [lipid particle] + diglyceride (1-18:0, 2-18:1) [lipid particle]
   Genes: TGL3

628. TAG lipase (1-18:0, 2-18:1, 3-18:0), lipid particle (No4) (r_3290No4)
   2.2584e-05 prot_Q12043 [cytoplasm] + pmet_r_3290 [lipid particle] -> H+ [lipid particle] + stearate [lipid particle] + diglyceride (1-18:0, 2-18:1) [lipid particle]
   Genes: TGL5

629. TAG lipase (1-18:0, 2-18:1, 3-18:1), lipid particle (arm) (arm_r_3291)
   triglyceride (1-18:0, 2-18:1, 3-18:1) + H2O -> pmet_r_3291  (lipid particle)
   Genes: LDH1 or TGL4 or TGL3 or TGL5

630. TAG lipase (1-18:0, 2-18:1, 3-18:1), lipid particle (No1) (r_3291No1)
   2.2584e-05 prot_P38139 [cytoplasm] + pmet_r_3291 [lipid particle] -> H+ [lipid particle] + oleate [lipid particle] + diglyceride (1-18:0, 2-18:1) [lipid particle]
   Genes: LDH1

631. TAG lipase (1-18:0, 2-18:1, 3-18:1), lipid particle (No2) (r_3291No2)
   2.2584e-05 prot_P36165 [cytoplasm] + pmet_r_3291 [lipid particle] -> H+ [lipid particle] + oleate [lipid particle] + diglyceride (1-18:0, 2-18:1) [lipid particle]
   Genes: TGL4

632. TAG lipase (1-18:0, 2-18:1, 3-18:1), lipid particle (No3) (r_3291No3)
   2.2584e-05 prot_P40308 [cytoplasm] + pmet_r_3291 [lipid particle] -> H+ [lipid particle] + oleate [lipid particle] + diglyceride (1-18:0, 2-18:1) [lipid particle]
   Genes: TGL3

633. TAG lipase (1-18:0, 2-18:1, 3-18:1), lipid particle (No4) (r_3291No4)
   2.2584e-05 prot_Q12043 [cytoplasm] + pmet_r_3291 [lipid particle] -> H+ [lipid particle] + oleate [lipid particle] + diglyceride (1-18:0, 2-18:1) [lipid particle]
   Genes: TGL5

634. TAG lipase (1-18:1, 2-18:1, 3-16:0), lipid particle (arm) (arm_r_3292)
   triglyceride (1-18:1, 2-18:1, 3-16:0) + H2O -> pmet_r_3292  (lipid particle)
   Genes: LDH1 or TGL4 or TGL3 or TGL5

635. TAG lipase (1-18:1, 2-18:1, 3-16:0), lipid particle (No1) (r_3292No1)
   2.2584e-05 prot_P38139 [cytoplasm] + pmet_r_3292 [lipid particle] -> H+ [lipid particle] + palmitate [lipid particle] + diglyceride (1-18:1, 2-18:1) [lipid particle]
   Genes: LDH1

636. TAG lipase (1-18:1, 2-18:1, 3-16:0), lipid particle (No2) (r_3292No2)
   2.2584e-05 prot_P36165 [cytoplasm] + pmet_r_3292 [lipid particle] -> H+ [lipid particle] + palmitate [lipid particle] + diglyceride (1-18:1, 2-18:1) [lipid particle]
   Genes: TGL4

637. TAG lipase (1-18:1, 2-18:1, 3-16:0), lipid particle (No3) (r_3292No3)
   2.2584e-05 prot_P40308 [cytoplasm] + pmet_r_3292 [lipid particle] -> H+ [lipid particle] + palmitate [lipid particle] + diglyceride (1-18:1, 2-18:1) [lipid particle]
   Genes: TGL3

638. TAG lipase (1-18:1, 2-18:1, 3-16:0), lipid particle (No4) (r_3292No4)
   2.2584e-05 prot_Q12043 [cytoplasm] + pmet_r_3292 [lipid particle] -> H+ [lipid particle] + palmitate [lipid particle] + diglyceride (1-18:1, 2-18:1) [lipid particle]
   Genes: TGL5

639. TAG lipase (1-18:1, 2-18:1, 3-16:1), lipid particle (arm) (arm_r_3293)
   triglyceride (1-18:1, 2-18:1, 3-16:1) + H2O -> pmet_r_3293  (lipid particle)
   Genes: LDH1 or TGL4 or TGL3 or TGL5

640. TAG lipase (1-18:1, 2-18:1, 3-16:1), lipid particle (No1) (r_3293No1)
   2.2584e-05 prot_P38139 [cytoplasm] + pmet_r_3293 [lipid particle] -> H+ [lipid particle] + palmitoleate [lipid particle] + diglyceride (1-18:1, 2-18:1) [lipid particle]
   Genes: LDH1

641. TAG lipase (1-18:1, 2-18:1, 3-16:1), lipid particle (No2) (r_3293No2)
   2.2584e-05 prot_P36165 [cytoplasm] + pmet_r_3293 [lipid particle] -> H+ [lipid particle] + palmitoleate [lipid particle] + diglyceride (1-18:1, 2-18:1) [lipid particle]
   Genes: TGL4

642. TAG lipase (1-18:1, 2-18:1, 3-16:1), lipid particle (No3) (r_3293No3)
   2.2584e-05 prot_P40308 [cytoplasm] + pmet_r_3293 [lipid particle] -> H+ [lipid particle] + palmitoleate [lipid particle] + diglyceride (1-18:1, 2-18:1) [lipid particle]
   Genes: TGL3

643. TAG lipase (1-18:1, 2-18:1, 3-16:1), lipid particle (No4) (r_3293No4)
   2.2584e-05 prot_Q12043 [cytoplasm] + pmet_r_3293 [lipid particle] -> H+ [lipid particle] + palmitoleate [lipid particle] + diglyceride (1-18:1, 2-18:1) [lipid particle]
   Genes: TGL5

644. TAG lipase (1-18:1, 2-18:1, 3-18:0), lipid particle (arm) (arm_r_3294)
   triglyceride (1-18:1, 2-18:1, 3-18:0) + H2O -> pmet_r_3294  (lipid particle)
   Genes: LDH1 or TGL4 or TGL3 or TGL5

645. TAG lipase (1-18:1, 2-18:1, 3-18:0), lipid particle (No1) (r_3294No1)
   2.2584e-05 prot_P38139 [cytoplasm] + pmet_r_3294 [lipid particle] -> H+ [lipid particle] + stearate [lipid particle] + diglyceride (1-18:1, 2-18:1) [lipid particle]
   Genes: LDH1

646. TAG lipase (1-18:1, 2-18:1, 3-18:0), lipid particle (No2) (r_3294No2)
   2.2584e-05 prot_P36165 [cytoplasm] + pmet_r_3294 [lipid particle] -> H+ [lipid particle] + stearate [lipid particle] + diglyceride (1-18:1, 2-18:1) [lipid particle]
   Genes: TGL4

647. TAG lipase (1-18:1, 2-18:1, 3-18:0), lipid particle (No3) (r_3294No3)
   2.2584e-05 prot_P40308 [cytoplasm] + pmet_r_3294 [lipid particle] -> H+ [lipid particle] + stearate [lipid particle] + diglyceride (1-18:1, 2-18:1) [lipid particle]
   Genes: TGL3

648. TAG lipase (1-18:1, 2-18:1, 3-18:0), lipid particle (No4) (r_3294No4)
   2.2584e-05 prot_Q12043 [cytoplasm] + pmet_r_3294 [lipid particle] -> H+ [lipid particle] + stearate [lipid particle] + diglyceride (1-18:1, 2-18:1) [lipid particle]
   Genes: TGL5

649. TAG lipase (1-18:1, 2-18:1, 3-18:1), lipid particle (arm) (arm_r_3295)
   triglyceride (1-18:1, 2-18:1, 3-18:1) + H2O -> pmet_r_3295  (lipid particle)
   Genes: LDH1 or TGL4 or TGL3 or TGL5

650. TAG lipase (1-18:1, 2-18:1, 3-18:1), lipid particle (No1) (r_3295No1)
   2.2584e-05 prot_P38139 [cytoplasm] + pmet_r_3295 [lipid particle] -> H+ [lipid particle] + oleate [lipid particle] + diglyceride (1-18:1, 2-18:1) [lipid particle]
   Genes: LDH1

651. TAG lipase (1-18:1, 2-18:1, 3-18:1), lipid particle (No2) (r_3295No2)
   2.2584e-05 prot_P36165 [cytoplasm] + pmet_r_3295 [lipid particle] -> H+ [lipid particle] + oleate [lipid particle] + diglyceride (1-18:1, 2-18:1) [lipid particle]
   Genes: TGL4

652. TAG lipase (1-18:1, 2-18:1, 3-18:1), lipid particle (No3) (r_3295No3)
   2.2584e-05 prot_P40308 [cytoplasm] + pmet_r_3295 [lipid particle] -> H+ [lipid particle] + oleate [lipid particle] + diglyceride (1-18:1, 2-18:1) [lipid particle]
   Genes: TGL3

653. TAG lipase (1-18:1, 2-18:1, 3-18:1), lipid particle (No4) (r_3295No4)
   2.2584e-05 prot_Q12043 [cytoplasm] + pmet_r_3295 [lipid particle] -> H+ [lipid particle] + oleate [lipid particle] + diglyceride (1-18:1, 2-18:1) [lipid particle]
   Genes: TGL5

654. PC phospholipase A2 (1-16:0, 2-16:1), lipid particle (arm) (arm_r_3316)
   H2O + phosphatidylcholine (1-16:0, 2-16:1) -> pmet_r_3316  (lipid particle)
   Genes: TGL4 or TGL5

655. PC phospholipase A2 (1-16:0, 2-16:1), lipid particle (No1) (r_3316No1)
   2.2584e-05 prot_P36165 [cytoplasm] + pmet_r_3316 [lipid particle] -> H+ [lipid particle] + palmitoleate [lipid particle] + 1-acylglycerophosphocholine (16:0) [lipid particle]
   Genes: TGL4

656. PC phospholipase A2 (1-16:0, 2-16:1), lipid particle (No2) (r_3316No2)
   2.2584e-05 prot_Q12043 [cytoplasm] + pmet_r_3316 [lipid particle] -> H+ [lipid particle] + palmitoleate [lipid particle] + 1-acylglycerophosphocholine (16:0) [lipid particle]
   Genes: TGL5

657. PC phospholipase A2 (1-16:1, 2-16:1), lipid particle (arm) (arm_r_3317)
   H2O + phosphatidylcholine (1-16:1, 2-16:1) -> pmet_r_3317  (lipid particle)
   Genes: TGL4 or TGL5

658. PC phospholipase A2 (1-16:1, 2-16:1), lipid particle (No1) (r_3317No1)
   2.2584e-05 prot_P36165 [cytoplasm] + pmet_r_3317 [lipid particle] -> H+ [lipid particle] + palmitoleate [lipid particle] + 1-acylglycerophosphocholine (16:1) [lipid particle]
   Genes: TGL4

659. PC phospholipase A2 (1-16:1, 2-16:1), lipid particle (No2) (r_3317No2)
   2.2584e-05 prot_Q12043 [cytoplasm] + pmet_r_3317 [lipid particle] -> H+ [lipid particle] + palmitoleate [lipid particle] + 1-acylglycerophosphocholine (16:1) [lipid particle]
   Genes: TGL5

660. PC phospholipase A2 (1-18:0, 2-16:1), lipid particle (arm) (arm_r_3318)
   H2O + phosphatidylcholine (1-18:0, 2-16:1) -> pmet_r_3318  (lipid particle)
   Genes: TGL4 or TGL5

661. PC phospholipase A2 (1-18:0, 2-16:1), lipid particle (No1) (r_3318No1)
   2.2584e-05 prot_P36165 [cytoplasm] + pmet_r_3318 [lipid particle] -> H+ [lipid particle] + palmitoleate [lipid particle] + 1-acylglycerophosphocholine (18:0) [lipid particle]
   Genes: TGL4

662. PC phospholipase A2 (1-18:0, 2-16:1), lipid particle (No2) (r_3318No2)
   2.2584e-05 prot_Q12043 [cytoplasm] + pmet_r_3318 [lipid particle] -> H+ [lipid particle] + palmitoleate [lipid particle] + 1-acylglycerophosphocholine (18:0) [lipid particle]
   Genes: TGL5

663. PC phospholipase A2 (1-18:1, 2-16:1), lipid particle (arm) (arm_r_3319)
   H2O + phosphatidylcholine (1-18:1, 2-16:1) -> pmet_r_3319  (lipid particle)
   Genes: TGL4 or TGL5

664. PC phospholipase A2 (1-18:1, 2-16:1), lipid particle (No1) (r_3319No1)
   2.2584e-05 prot_P36165 [cytoplasm] + pmet_r_3319 [lipid particle] -> H+ [lipid particle] + palmitoleate [lipid particle] + 1-acylglycerophosphocholine (18:1) [lipid particle]
   Genes: TGL4

665. PC phospholipase A2 (1-18:1, 2-16:1), lipid particle (No2) (r_3319No2)
   2.2584e-05 prot_Q12043 [cytoplasm] + pmet_r_3319 [lipid particle] -> H+ [lipid particle] + palmitoleate [lipid particle] + 1-acylglycerophosphocholine (18:1) [lipid particle]
   Genes: TGL5

666. PC phospholipase A2 (1-16:0, 2-18:1), lipid particle (arm) (arm_r_3320)
   H2O + phosphatidylcholine (1-16:0, 2-18:1) -> pmet_r_3320  (lipid particle)
   Genes: TGL4 or TGL5

667. PC phospholipase A2 (1-16:0, 2-18:1), lipid particle (No1) (r_3320No1)
   2.2584e-05 prot_P36165 [cytoplasm] + pmet_r_3320 [lipid particle] -> H+ [lipid particle] + oleate [lipid particle] + 1-acylglycerophosphocholine (16:0) [lipid particle]
   Genes: TGL4

668. PC phospholipase A2 (1-16:0, 2-18:1), lipid particle (No2) (r_3320No2)
   2.2584e-05 prot_Q12043 [cytoplasm] + pmet_r_3320 [lipid particle] -> H+ [lipid particle] + oleate [lipid particle] + 1-acylglycerophosphocholine (16:0) [lipid particle]
   Genes: TGL5

669. PC phospholipase A2 (1-16:1, 2-18:1), lipid particle (arm) (arm_r_3321)
   H2O + phosphatidylcholine (1-16:1, 2-18:1) -> pmet_r_3321  (lipid particle)
   Genes: TGL4 or TGL5

670. PC phospholipase A2 (1-16:1, 2-18:1), lipid particle (No1) (r_3321No1)
   2.2584e-05 prot_P36165 [cytoplasm] + pmet_r_3321 [lipid particle] -> H+ [lipid particle] + oleate [lipid particle] + 1-acylglycerophosphocholine (16:1) [lipid particle]
   Genes: TGL4

671. PC phospholipase A2 (1-16:1, 2-18:1), lipid particle (No2) (r_3321No2)
   2.2584e-05 prot_Q12043 [cytoplasm] + pmet_r_3321 [lipid particle] -> H+ [lipid particle] + oleate [lipid particle] + 1-acylglycerophosphocholine (16:1) [lipid particle]
   Genes: TGL5

672. PC phospholipase A2 (1-18:0, 2-18:1), lipid particle (arm) (arm_r_3322)
   H2O + phosphatidylcholine (1-18:0, 2-18:1) -> pmet_r_3322  (lipid particle)
   Genes: TGL4 or TGL5

673. PC phospholipase A2 (1-18:0, 2-18:1), lipid particle (No1) (r_3322No1)
   2.2584e-05 prot_P36165 [cytoplasm] + pmet_r_3322 [lipid particle] -> H+ [lipid particle] + oleate [lipid particle] + 1-acylglycerophosphocholine (18:0) [lipid particle]
   Genes: TGL4